Purine biosynthesis in Elioraea tepida MS-P2

Genome GCF_019203965.1 (Alphaproteobacteria); 16 of 20 orthologous groups present.

- PurF, Glutamine phosphoribosylpyrophosphate amidotransferase (COG0034; EC 2.4.2.14): KO353_RS09440 (WP_218284415.1, 503 aa)
  5-phospho-beta-D-ribosylamine + L-glutamate + diphosphate = 5-phospho-alpha-D-ribose 1-diphosphate + L-glutamine + H2O
- PurD, Phosphoribosylamine-glycine ligase (COG0151; EC 6.3.4.13): KO353_RS10610 (WP_218284662.1, 420 aa)
  5-phospho-beta-D-ribosylamine + glycine + ATP = N(1)-(5-phospho-beta-D-ribosyl)glycinamide + ADP + phosphate + H(+)
- PurN, Folate-dependent phosphoribosylglycinamide formyltransferase (COG0299; EC 2.1.2.2): KO353_RS08885 (WP_218284311.1, 214 aa)
  N(1)-(5-phospho-beta-D-ribosyl)glycinamide + (6R)-10-formyltetrahydrofolate = N(2)-formyl-N(1)-(5-phospho-beta-D-ribosyl)glycinamide + (6S)-5,6,7,8-tetrahydrofolate + H(+)
- PurL1, Phosphoribosylformylglycinamidine (FGAM) synthase, synthetase domain (COG0046; EC 6.3.5.3): KO353_RS12535 (WP_218287383.1, 732 aa)
  N(2)-formyl-N(1)-(5-phospho-beta-D-ribosyl)glycinamide + L-glutamine + ATP + H2O = 2-formamido-N(1)-(5-O-phospho-beta-D-ribosyl)acetamidine + L-glutamate + ADP + phosphate + H(+)
- PurL2, Phosphoribosylformylglycinamidine (FGAM) synthase, glutamine amidotransferase domain (COG0047; EC 6.3.5.3): KO353_RS04745 (WP_218286589.1, 232 aa)
  N(2)-formyl-N(1)-(5-phospho-beta-D-ribosyl)glycinamide + L-glutamine + ATP + H2O = 2-formamido-N(1)-(5-O-phospho-beta-D-ribosyl)acetamidine + L-glutamate + ADP + phosphate + H(+)
- PurS, Phosphoribosylformylglycinamidine (FGAM) synthase, PurS subunit (COG1828; EC 6.3.5.3): KO353_RS04735 (WP_268906210.1, 80 aa)
  N(2)-formyl-N(1)-(5-phospho-beta-D-ribosyl)glycinamide + L-glutamine + ATP + H2O = 2-formamido-N(1)-(5-O-phospho-beta-D-ribosyl)acetamidine + L-glutamate + ADP + phosphate + H(+)
- PurM, Phosphoribosylaminoimidazole (AIR) synthetase (COG0150; EC 6.3.3.1): KO353_RS08880 (WP_218287322.1, 352 aa)
  2-formamido-N(1)-(5-O-phospho-beta-D-ribosyl)acetamidine + ATP = 5-amino-1-(5-phospho-beta-D-ribosyl)imidazole + ADP + phosphate + H(+)
- PurK, Phosphoribosylaminoimidazole carboxylase (NCAIR synthetase) (COG0026; EC 6.3.4.18): KO353_RS14885 (WP_218285562.1, 384 aa)
  5-amino-1-(5-phospho-beta-D-ribosyl)imidazole + hydrogencarbonate + ATP = 5-carboxyamino-1-(5-phospho-D-ribosyl)imidazole + ADP + phosphate + 2 H(+)
- PurE, Phosphoribosylcarboxyaminoimidazole (NCAIR) mutase (COG0041; EC 5.4.99.18): KO353_RS14890 (WP_235691907.1, 163 aa)
  5-carboxyamino-1-(5-phospho-D-ribosyl)imidazole + H(+) = 5-amino-1-(5-phospho-D-ribosyl)imidazole-4-carboxylate
- PurC, Phosphoribosylaminoimidazole-succinocarboxamide (SAICAR) synthase (COG0152; EC 6.3.2.6): KO353_RS04730 (WP_218286587.1, 254 aa)
  5-amino-1-(5-phospho-D-ribosyl)imidazole-4-carboxylate + L-aspartate + ATP = (2S)-2-[5-amino-1-(5-phospho-beta-D-ribosyl)imidazole-4-carboxamido]succinate + ADP + phosphate + 2 H(+)
- PurB, Adenylosuccinate lyase (COG0015; EC 4.3.2.2): KO353_RS04715 (WP_218286584.1, 455 aa)
  (1) N(6)-(1,2-dicarboxyethyl)-AMP = fumarate + AMP. (2) (2S)-2-[5-amino-1-(5-phospho-beta-D-ribosyl)imidazole-4-carboxamido]succinate = 5-amino-1-(5-phospho-beta-D-ribosyl)imidazole-4-carboxamide + fumarate
- PurH, Phosphoribosylaminoimidazolecarboxamide formyltransferase (AICAR transformylase) (COG0138; EC 2.1.2.3): KO353_RS08680 (WP_218284281.1, 524 aa)
  (6R)-10-formyltetrahydrofolate + 5-amino-1-(5-phospho-beta-D-ribosyl)imidazole-4-carboxamide = 5-formamido-1-(5-phospho-D-ribosyl)imidazole-4-carboxamide + (6S)-5,6,7,8-tetrahydrofolate
- PurA, Adenylosuccinate synthase (COG0104; EC 6.3.4.4): KO353_RS03710 (WP_218286411.1, 429 aa)
  IMP + L-aspartate + GTP = N(6)-(1,2-dicarboxyethyl)-AMP + GDP + phosphate + 2 H(+)
- GuaB, IMP dehydrogenase/GMP reductase (COG0516; EC 1.1.1.205): KO353_RS00400 (WP_218285844.1, 507 aa)
  IMP + NAD(+) + H2O = XMP + NADH + H(+)
- GuaA1, GMP synthase, glutamine amidotransferase domain (COG0518; EC 6.3.5.2): KO353_RS00415 (WP_218285847.1, 515 aa)
  XMP + L-glutamine + ATP + H2O = GMP + L-glutamate + AMP + diphosphate + 2 H(+)
- GuaA2, GMP synthase, PP-ATPase domain/subunit (COG0519; EC 6.3.5.2): KO353_RS00415 (WP_218285847.1, 515 aa)
  XMP + L-glutamine + ATP + H2O = GMP + L-glutamate + AMP + diphosphate + 2 H(+)
Not found in this genome: PurT (COG0027), PurU (COG0788), PurP (COG1759), PurO (COG3363)
